Pyruvate metabolism in Psychrobacter sp. (strain PRwf-1)
Subsystem of Path2Models BMID000000141787, a genome-scale metabolic model of Psychrobacter sp. (strain PRwf-1). It holds 42 reactions and 62 genes.
The model assigns no subsystems; reactions are grouped by the KEGG pathway of their KEGG reaction, so a group may be only a fragment of its pathway. Arrows are two-way because the pipeline did not curate directions.

1. Acetyl-CoA:acetyl-CoA C-acetyltransferase (MNXR341_i), EC 2.3.1.16, 2.3.1.9
   CoA + acetoacetyl-CoA(4-) <=> 2 acetyl-CoA(4-)  (intracellular)
   Genes: PsycPRwf_1186 or PsycPRwf_1390 or PsycPRwf_2011

2. acetyl-CoA:enzyme N6-(dihydrolipoyl)lysine S-acetyltransferase (MNXR15075_i), EC 2.3.1.12
   dihydrolipoylprotein + acetyl-CoA(4-) <=> CoA + [Dihydrolipoyllysine-residue acetyltransferase] S-acetyldihydrolipoyllysine  (intracellular)
   Genes: PsycPRwf_1403 or PsycPRwf_0268 or PsycPRwf_1404 or PsycPRwf_1769

3. R03270 (MNXR59470_i), EC 1.2.4.1
   H(+) + [Dihydrolipoyllysine-residue acetyltransferase] S-acetyldihydrolipoyllysine + Thiamine diphosphate <=> 2-Hydroxyethyl-ThPP + Enzyme N6-(lipoyl)lysine  (intracellular)
   Genes: PsycPRwf_1404 or PsycPRwf_0268 or PsycPRwf_1403 or PsycPRwf_1769

4. pyruvate:thiamin diphosphate acetaldehydetransferase (decarboxylating) (MNXR59103_i), EC 1.2.4.1, 2.2.1.6, 4.1.1.1
   H(+) + H(+) + pyruvate + Thiamine diphosphate <=> CO(2) + 2-Hydroxyethyl-ThPP  (intracellular)
   Genes: PsycPRwf_1404 or PsycPRwf_0609 or PsycPRwf_0610 or PsycPRwf_0268 or PsycPRwf_1403 or PsycPRwf_1769 or MetaCyc_GHZF_1426_MONOMER

5. phosphate:oxaloacetate carboxy-lyase (adding phosphate;phosphoenolpyruvate-forming) (MNXR4381_i), EC 4.1.1.31
   H(+) + oxaloacetate + phosphate <=> CO(2) + H2O + phosphoenolpyruvate  (intracellular)
   Genes: PsycPRwf_0561

6. (S)-Malate:NADP+ oxidoreductase(oxaloacetate-decarboxylating) (MNXR3471_i), EC 1.1.1.38, 1.1.1.39, 1.1.1.40, 4.1.1.3
   CO(2) + pyruvate + NADPH <=> NADP(+) + (S)-malate  (intracellular)
   Genes: PsycPRwf_1269 or MetaCyc_GHZF_1290_MONOMER

7. (S)-malate hydro-lyase (fumarate-forming) (MNXR2338_i), EC 4.2.1.2
   H2O + fumarate(2-) <=> (S)-malate  (intracellular)
   Genes: PsycPRwf_1975 or MetaCyc_GHZF_2015_MONOMER

8. (S)-malate:NAD+ oxidoreductase (MNXR3464_i), EC 1.1.1.299, 1.1.1.37, 1.1.1.38
   H(+) + NADH(2-) + oxaloacetate <=> NAD(+) + (S)-malate  (intracellular)
   Genes: PsycPRwf_1873 or MetaCyc_GHZF_1282_MONOMER or MetaCyc_GHZF_1912_MONOMER

9. acetyl-CoA:glyoxylate C-acetyltransferase (thioester-hydrolysing, carboxymethyl-forming) (MNXR3388_i), EC 2.3.3.9, 4.1.3.2
   H2O + acetyl-CoA(4-) + glyoxylate <=> H(+) + CoA + (S)-malate  (intracellular)
   Genes: PsycPRwf_1672 or MetaCyc_GHZF_1705_MONOMER

10. (S)-malate:NAD+ oxidoreductase (decarboxylating) (MNXR3470_i), EC 1.1.1.38, 1.1.1.39, 1.1.1.40, 4.1.1.3
   NAD(+) + (S)-malate <=> NADH(2-) + CO(2) + pyruvate  (intracellular)
   Genes: PsycPRwf_1269 or MetaCyc_GHZF_1290_MONOMER

11. Pyruvate:oxygen 2-oxidoreductase (phosphorylating) (MNXR4372_i), EC 1.2.3.3
   H(+) + pyruvate + dioxygen + phosphate <=> CO(2) + hydrogen peroxide + acetyl phosphate(2-)  (intracellular)
   Genes: PsycPRwf_1595 or MetaCyc_GHZF_1624_MONOMER

12. acetyl-CoA:phosphate acetyltransferase (MNXR4502_i), EC 2.3.1.8
   CoA + acetyl phosphate(2-) <=> acetyl-CoA(4-) + phosphate  (intracellular)
   Genes: PsycPRwf_0345 or MetaCyc_GHZF_352_MONOMER

13. acetyl-CoA:3-methyl-2-oxobutanoate C-acetyltransferase (thioester-hydrolysing, carboxymethyl-forming) (MNXR3135_i), EC 2.3.3.13, 4.1.3.12
   H2O + acetyl-CoA(4-) + 3-methyl-2-oxobutanoate <=> H(+) + CoA + (2S)-2-isopropylmalate(2-)  (intracellular)
   Genes: PsycPRwf_1019 or MetaCyc_GHZF_1039_MONOMER

14. acetyl adenylate:CoA acetyltransferase (MNXR56276_i), EC 6.2.1.1
   H(+) + AMP + acetyl-CoA(4-) <=> CoA + acetyl AMP  (intracellular)
   Genes: PsycPRwf_0624 or PsycPRwf_0862

15. ATP:acetate adenylyltransferase (MNXR56306_i), EC 6.2.1.1
   H(+) + acetate + ATP <=> diphosphate(3-) + acetyl AMP  (intracellular)
   Genes: PsycPRwf_0624 or PsycPRwf_0862

16. diphosphate:acetate phosphotransferase (MNXR8294_i), EC 2.7.2.12
   acetyl phosphate(2-) + phosphate <=> diphosphate(3-) + acetate  (intracellular)
   Genes: PsycPRwf_0346

17. Acetaldehyde:NAD+ oxidoreductase (MNXR657_i), EC 1.17.1.4, 1.2.1.18, 1.2.1.19, 1.2.1.21, 1.2.1.22, 1.2.1.24, 1.2.1.28, 1.2.1.3, 1.2.1.31, 1.2.1.32, 1.2.1.36, 1.2.1.39, 1.2.1.41, 1.2.1.46, 1.2.1.47, 1.2.1.48, 1.2.1.5, 1.2.1.69, 1.2.1.8, 1.5.1.12
   H2O + acetaldehyde + NAD(+) <=> 2 H(+) + NADH(2-) + acetate  (intracellular)
   Genes: PsycPRwf_1192 or PsycPRwf_1240 or MetaCyc_GHZF_759_MONOMER or MetaCyc_GHZF_781_MONOMER or MetaCyc_GHZF_1212_MONOMER or MetaCyc_GHZF_1261_MONOMER or MetaCyc_GHZF_1400_MONOMER or MetaCyc_GHZF_1468_MONOMER

18. ATP:acetate phosphotransferase (MNXR390_i), EC 2.7.2.1, 2.7.2.15
   acetyl phosphate(2-) + ADP <=> acetate + ATP  (intracellular)
   Genes: PsycPRwf_0346 or MetaCyc_GHZF_353_MONOMER

19. Acetaldehyde:NADP+ oxidoreductase (MNXR658_i), EC 1.2.1.3, 1.2.1.4, 1.2.1.5
   H2O + NADP(+) + acetaldehyde <=> 2 H(+) + acetate + NADPH  (intracellular)
   Genes: PsycPRwf_1192 or PsycPRwf_1240

20. Acetate:CoA ligase (ADP-forming) (MNXR9724_i), EC 6.2.1.13
   CoA + acetate + ATP <=> acetyl-CoA(4-) + ADP + phosphate  (intracellular)
   Genes: PsycPRwf_0624 or PsycPRwf_0862 or MetaCyc_GHZF_635_MONOMER

21. Acetyl-CoA:carbon-dioxide ligase (ADP-forming) (MNXR358_i), EC 6.4.1.2
   H(+) + malonyl-CoA(5-) + ADP + phosphate <=> acetyl-CoA(4-) + ATP + bicarbonate  (intracellular)
   Genes: PsycPRwf_0332 or PsycPRwf_0757 or PsycPRwf_1657 or PsycPRwf_1658 or PsycPRwf_2222 or PsycPRwf_2223

22. Pyruvate:carbon-dioxide ligase (ADP-forming) (MNXR4112_i), EC 6.4.1.1
   pyruvate + ATP + bicarbonate <=> H(+) + oxaloacetate + ADP + phosphate  (intracellular)

23. (S)-Lactate:oxaloacetate oxidoreductase (MNXR6946_i), EC 1.1.99.7
   pyruvate + (S)-malate <=> (S)-lactate + oxaloacetate  (intracellular)
   Genes: PsycPRwf_1682

24. (S)-Lactate:ferricytochrome-c 2-oxidoreductase (MNXR3190_i), EC 1.1.2.3
   2 H(+) + pyruvate + 2 ferrocytochrome c <=> (S)-lactate + 2 ferricytochrome c  (intracellular)
   Genes: PsycPRwf_1682

25. (R)-Lactate:ferricytochrome-c 2-oxidoreductase (MNXR1397_i), EC 1.1.2.4
   2 H(+) + pyruvate + 2 ferrocytochrome c <=> 2 ferricytochrome c + (R)-lactate  (intracellular)
   Genes: PsycPRwf_2348

26. (R)-Lactate:NAD+ oxidoreductase (MNXR3212_i), EC 1.1.1.28
   H(+) + NADH(2-) + pyruvate <=> (R)-lactate + NAD(+)  (intracellular)
   Genes: PsycPRwf_1080 or MetaCyc_GHZF_1100_MONOMER

27. (R)-S-Lactoylglutathione hydrolase (MNXR2772_i), EC 3.1.2.6
   H(+) + (R)-lactate + glutathione <=> (R)-S-lactoylglutathionate(1-) + H2O  (intracellular)
   Genes: PsycPRwf_1411 or MetaCyc_GHZF_1433_MONOMER

28. (R)-S-Lactoylglutathione methylglyoxal-lyase (isomerizing) (MNXR3231_i), EC 4.4.1.5
   methylglyoxal + glutathione <=> (R)-S-lactoylglutathionate(1-)  (intracellular)
   Genes: PsycPRwf_0406 or MetaCyc_GHZF_415_MONOMER

29. (R)-Lactaldehyde:NAD+ 2-oxidoreductase (MNXR3205_i), EC 1.2.1.21, 1.2.1.23
   H2O + NAD(+) + (R)-lactaldehyde <=> 2 H(+) + NADH(2-) + (R)-lactate  (intracellular)

30. enzyme N6-(dihydrolipoyl)lysine:NAD+ oxidoreductase (MNXR60456_i), EC 1.8.1.4
   H(+) + NADH(2-) + Enzyme N6-(lipoyl)lysine <=> dihydrolipoylprotein + NAD(+)  (intracellular)
   Genes: PsycPRwf_0268 or PsycPRwf_1769 or PsycPRwf_0266 or PsycPRwf_0267 or PsycPRwf_1403 or PsycPRwf_1404

31. (S)-Lactate:NAD+ oxidoreductase (MNXR3215_i), EC 1.1.1.27
   H(+) + NADH(2-) + pyruvate <=> (S)-lactate + NAD(+)  (intracellular)
   Genes: PsycPRwf_1682

32. acetaldehyde:NAD+ oxidoreductase (CoA-acetylating) (MNXR353_i), EC 1.2.1.10
   H(+) + NADH(2-) + acetyl-CoA(4-) <=> CoA + acetaldehyde + NAD(+)  (intracellular)
   Genes: MetaCyc_GHZF_759_MONOMER or MetaCyc_GHZF_781_MONOMER or MetaCyc_GHZF_1212_MONOMER or MetaCyc_GHZF_1261_MONOMER or MetaCyc_GHZF_1400_MONOMER or MetaCyc_GHZF_1468_MONOMER

33. ATP:oxaloacetate carboxy-lyase (transphosphorylating;phosphoenolpyruvate-forming) (MNXR4383_i), EC 4.1.1.49
   CO(2) + ADP + phosphoenolpyruvate <=> ATP + oxaloacetate  (intracellular)
   Genes: PsycPRwf_0561

34. GTP:oxaloacetate carboxy-lyase (adding GTP;phosphoenolpyruvate-forming) (MNXR55831_i), EC 4.1.1.32
   H(+) + oxaloacetate + GTP <=> CO(2) + GDP(2-) + phosphoenolpyruvate  (intracellular)
   Genes: PsycPRwf_0561

35. pyruvate:ferredoxin 2-oxidoreductase (CoA-acetylating) (MNXR56605_i), EC 1.2.7.-, 1.2.7.1
   H(+) + CO(2) + reduced ferredoxin + acetyl-CoA(4-) <=> CoA + oxidized ferredoxin + pyruvate  (intracellular)
   Genes: PsycPRwf_0268 or PsycPRwf_1403 or PsycPRwf_1404 or PsycPRwf_1769

36. ATP:pyruvate,water phosphotransferase (MNXR4414_i), EC 2.7.9.2
   H2O + pyruvate + ATP <=> 2 H(+) + AMP + phosphoenolpyruvate + phosphate  (intracellular)
   Genes: PsycPRwf_0949 or MetaCyc_GHZF_967_MONOMER

37. ATP:pyruvate 2-O-phosphotransferase (MNXR4545_i), EC 2.7.1.40
   pyruvate + ATP <=> H(+) + ADP + phosphoenolpyruvate  (intracellular)
   Genes: PsycPRwf_1906 or PsycPRwf_0949

38. ITP:oxaloacetate carboxy-lyase (adding ITP; phosphoenolpyruvate-forming) (MNXR57656_i), EC 4.1.1.32, 4.1.1.49
   H(+) + CO(2) + phosphoenolpyruvate + IDP <=> ITP(3-) + oxaloacetate  (intracellular)
   Genes: PsycPRwf_0561

39. (S)-malate:NADP+ oxidoreductase (MNXR3468_i), EC 1.1.1.299, 1.1.1.82
   H(+) + oxaloacetate + NADPH <=> NADP(+) + (S)-malate  (intracellular)
   Genes: PsycPRwf_1873

40. NTP:pyruvate O2-phosphotransferase (MNXR15015_i), EC 2.7.1.40
   pyruvate + ribonucleoside triphosphate <=> ribonucleoside diphosphate + phosphoenolpyruvate  (intracellular)
   Genes: PsycPRwf_0949

41. Acetyl-CoA:formate C-acetyltransferase (MNXR4175_i), EC 1.97.1.4, 2.3.1.54
   CoA + pyruvate <=> acetyl-CoA(4-) + formate  (intracellular)
   Genes: PsycPRwf_0268 or PsycPRwf_1403 or PsycPRwf_1404 or PsycPRwf_1769

42. Succinate:ubiquinone oxidoreductase (MNXR35686_i), EC 1.3.5.1
   succinate(2-) + Ubiquinone <=> Ubiquinol + fumarate(2-)  (intracellular)
   Genes: PsycPRwf_0261 or PsycPRwf_0262 or PsycPRwf_0263 or PsycPRwf_0264

Genes: PsycPRwf_1192, PsycPRwf_1240, MetaCyc_GHZF_759_MONOMER, MetaCyc_GHZF_781_MONOMER, MetaCyc_GHZF_1212_MONOMER, MetaCyc_GHZF_1261_MONOMER, MetaCyc_GHZF_1400_MONOMER, MetaCyc_GHZF_1468_MONOMER, PsycPRwf_1404, PsycPRwf_0609, PsycPRwf_0610, PsycPRwf_0268, PsycPRwf_1403, PsycPRwf_1769, MetaCyc_GHZF_1426_MONOMER, PsycPRwf_0266, PsycPRwf_0267, PsycPRwf_1975, MetaCyc_GHZF_2015_MONOMER, PsycPRwf_1873, MetaCyc_GHZF_1282_MONOMER, MetaCyc_GHZF_1912_MONOMER, PsycPRwf_1186, PsycPRwf_1390, PsycPRwf_2011, PsycPRwf_1019, MetaCyc_GHZF_1039_MONOMER, PsycPRwf_0345, MetaCyc_GHZF_352_MONOMER, PsycPRwf_0346, MetaCyc_GHZF_353_MONOMER, PsycPRwf_0561, PsycPRwf_0949, MetaCyc_GHZF_967_MONOMER, PsycPRwf_0406, MetaCyc_GHZF_415_MONOMER, PsycPRwf_1080, MetaCyc_GHZF_1100_MONOMER, PsycPRwf_2348, PsycPRwf_1411, MetaCyc_GHZF_1433_MONOMER, PsycPRwf_1269, MetaCyc_GHZF_1290_MONOMER, PsycPRwf_1672, MetaCyc_GHZF_1705_MONOMER, PsycPRwf_1682, PsycPRwf_1595, MetaCyc_GHZF_1624_MONOMER, PsycPRwf_0624, PsycPRwf_0862, PsycPRwf_0332, PsycPRwf_0757, PsycPRwf_1657, PsycPRwf_1658, PsycPRwf_2222, PsycPRwf_2223, PsycPRwf_1906, MetaCyc_GHZF_635_MONOMER, PsycPRwf_0261, PsycPRwf_0262, PsycPRwf_0263, PsycPRwf_0264